MapMan bin: Nucleotide metabolism > purines > GMP biosynthesis > AMP deaminase activities > N6-methylated-AMP deaminase (MAPDA/ADAL)
Species: Oropetium thomaeum
Database: MapMan bin assignment (PLAZA 5.0)
Identifier: 6.1.2.1.2
Parent bin: Nucleotide metabolism > purines > GMP biosynthesis > AMP deaminase activities

Genes assigned to this bin (2):
- Ot_Chr7_g26953
- Ot_Un150_gn40244
